Protein biosynthesis > translation initiation > eIF2A-eIF5B initiator tRNA carrier complex
Chara braunii, MapMan bin assignment (PLAZA 5.0)

Identifier: 17.4.3
Parent bin: Protein biosynthesis > translation initiation
Child terms with annotated genes: Protein biosynthesis > translation initiation > eIF2A-eIF5B initiator tRNA carrier complex > component eIF2A (1); Protein biosynthesis > translation initiation > eIF2A-eIF5B initiator tRNA carrier complex > Met-tRNA positioning component eIF5B (1)

Protein biosynthesis > translation initiation > eIF2A-eIF5B initiator tRNA carrier complex > component eIF2A (1):
CBR_g53754

Protein biosynthesis > translation initiation > eIF2A-eIF5B initiator tRNA carrier complex > Met-tRNA positioning component eIF5B (1):
CBR_g36859
